L-kynurenine degradation in Actinocatenispora rupis

Class: Amino-acid degradation. Proteins placed by automatic annotation (unreviewed entries).

Sub-pathway: L-alanine and anthranilate from L-kynurenine
Step 1 of 1: kynureninase (EC 3.7.1.3). Genes: kynU (Aru02nite_43030, A0A8J3NBJ3)
  L-kynurenine + H2O = anthranilate + L-alanine + H(+) [RHEA:16813]
  3-hydroxy-L-kynurenine + H2O = 3-hydroxyanthranilate + L-alanine + H(+) [RHEA:25143]
